Organism: Flavobacterium luteum. Proteins placed by automatic annotation (unreviewed entries).

Sub-pathway: protoheme from protoporphyrin-IX
Step 1 of 1: protoporphyrin ferrochelatase (EC 4.98.1.1); coproporphyrin ferrochelatase (EC 4.99.1.9). Genes: hemH (F6464_06615, A0A7J5AHB4)
  heme b + 2 H(+) = protoporphyrin IX + Fe(2+) [RHEA:22584]
  Fe-coproporphyrin III + 2 H(+) = coproporphyrin III + Fe(2+) [RHEA:49572]

Pathway: protoheme biosynthesis (porphyrin-containing compound metabolism) in Flavobacterium luteum.
